Hydrogen sulfide biosynthesis in Arenimonas donghaensis DSM 18148 = HO3-R19

Class: Sulfur metabolism. Proteins placed by automatic annotation (unreviewed entries).

Sub-pathway: sulfite from sulfate
Step 1 of 3: sulfate adenylyltransferase (EC 2.7.7.4). Genes: cysD (N788_07385, A0A087MFS7)
  sulfate + ATP + H(+) = adenosine 5'-phosphosulfate + diphosphate [RHEA:18133]
Step 1 of 3: sulfate adenylyltransferase (EC 2.7.7.4); adenylyl-sulfate kinase (EC 2.7.1.25). Genes: cysN (N788_07380, A0A087MFS6)
  sulfate + ATP + H(+) = adenosine 5'-phosphosulfate + diphosphate [RHEA:18133]
  adenosine 5'-phosphosulfate + ATP = 3'-phosphoadenylyl sulfate + ADP + H(+) [RHEA:24152]
